L-serine biosynthesis in Pseudoalteromonas peptidolytica F12-50-A1

Class: Amino-acid biosynthesis. Proteins placed by automatic annotation (unreviewed entries).

Sub-pathway: L-serine from 3-phospho-D-glycerate
Step 1 of 3: phosphoglycerate dehydrogenase (EC 1.1.1.95); 2-oxoglutarate reductase (EC 1.1.1.399). Genes: serA (PPEP_a0290, A0A8I0MUD2)
  (2R)-3-phosphoglycerate + NAD(+) = 3-phosphooxypyruvate + NADH + H(+) [RHEA:12641]
  (R)-2-hydroxyglutarate + NAD(+) = 2-oxoglutarate + NADH + H(+) [RHEA:49612]
Step 2 of 3: phosphoserine transaminase (EC 2.6.1.52). Genes: serC (PPEP_a1438, A0A8I0MVW1)
  O-phospho-L-serine + 2-oxoglutarate = 3-phosphooxypyruvate + L-glutamate [RHEA:14329]
  4-(phosphooxy)-L-threonine + 2-oxoglutarate = (R)-3-hydroxy-2-oxo-4-phosphooxybutanoate + L-glutamate [RHEA:16573]
Step 3 of 3: phosphoserine phosphatase (EC 3.1.3.3). Genes: serB (PPEP_a1999, A0A8I0MXX1)
  O-phospho-D-serine + H2O = D-serine + phosphate [RHEA:24873]
  O-phospho-L-serine + H2O = L-serine + phosphate [RHEA:21208]
